Glycosaminoglycan biosynthesis - keratan sulfate - Xenopus tropicalis (tropical clawed frog)
KEGG pathway xtr00533
Organism: Xenopus tropicalis (tropical clawed frog) (Eukaryotes > Animals > Amphibians > Anura)
The steps and any description are KEGG's general ones. This genome's genes are matched to them by orthology.
Class: Metabolism > Glycan biosynthesis and metabolism

Keratan sulfate (KS) is a glycosaminoglycan with the basic disaccharide unit of N-acetyllactosamine, Gal(b1-4)GlcNAc(b1-3), with sulfate esters at C-6 of GlcNAc and Gal residues. There are two types of KS distinguished by the protein linkage: type I for N-linked via the N-glycan core structure and type II for O-linked via the O-glycan core 2 structure.

Genes
- fut8 (407913): alpha-(1,6)-fucosyltransferase [K00717; EC 2.4.1.68]
- b3gnt2 (100170561): N-acetyllactosaminide beta-1,3-N-acetylglucosaminyltransferase 2 [K00741; EC 2.4.1.149]
- st3gal1 (100329190): CMP-N-acetylneuraminate-beta-galactosamide- alpha-2,3-sialyltransferase 1 [K00780; EC 2.4.3.2, 2.4.3.4]
- st3gal3 (402789): CMP-N-acetylneuraminate-beta-1,4-galactoside alpha-2,3-sialyltransferase isoform 2 [K00781; EC 2.4.3.6]
- chst1l (100485856): carbohydrate sulfotransferase 1 [K01022; EC 2.8.2.21]
- chst1 (100492654): carbohydrate sulfotransferase 1 [K01022; EC 2.8.2.21]
- st3gal2 (100492150): CMP-N-acetylneuraminate-beta-galactosamide- alpha-2,3-sialyltransferase 2 [K03368; EC 2.4.3.2, 2.4.3.4]
- chst2 (549916): carbohydrate sulfotransferase 2 [K04745; EC 2.8.2.-]
- chst4 (100496630): carbohydrate sulfotransferase 4 [K04746; EC 2.8.2.-]
- chst5 (496807): carbohydrate sulfotransferase 4 [K04746; EC 2.8.2.-]
- b4galt1 (100145518): UDP-Gal:betaGlcNAc beta 1,4- galactosyltransferase, polypeptide 1, gene 1 [K07966; EC 2.4.1.22, 2.4.1.90, 2.4.1.38, 2.4.1.-]
- b4galt1l (100485024): beta-1,4-galactosyltransferase 1 isoform X1 [K07966; EC 2.4.1.22, 2.4.1.90, 2.4.1.38, 2.4.1.-]
- b4galt1.2 (549418): beta-1,4-galactosyltransferase 1 [K07966; EC 2.4.1.22, 2.4.1.90, 2.4.1.38, 2.4.1.-]
- b4galt2 (100492356): beta-1,4-galactosyltransferase 2 [K07967; EC 2.4.1.22, 2.4.1.90, 2.4.1.38, 2.4.1.-]
- b4galt3 (100486704): beta-1,4-galactosyltransferase 3 [K07968; EC 2.4.1.90, 2.4.1.38, 2.4.1.-]
- 116406683: beta-1,4-galactosyltransferase 3-like [K07968; EC 2.4.1.90, 2.4.1.38, 2.4.1.-]
- b4galt3l1 (448369): UDP-Gal:betaGlcNAc beta 1,4- galactosyltransferase, polypeptide 3 like 1 [K07968; EC 2.4.1.90, 2.4.1.38, 2.4.1.-]
- b4galt3l2 (733985): beta-1,4-galactosyltransferase 3 [K07968; EC 2.4.1.90, 2.4.1.38, 2.4.1.-]
- b4galt4 (100488464): beta-1,4-galactosyltransferase 4 [K07969; EC 2.4.1.90, 2.4.1.275, 2.4.1.-]
- XB5969542 (100489267): UDP-GlcNAc:betaGal beta-1,3-N-acetylglucosaminyltransferase 7 [K09664; EC 2.4.1.-]
- b3gnt7 (407949): UDP-GlcNAc:betaGal beta-1,3-N-acetylglucosaminyltransferase 7 [K09664; EC 2.4.1.-]
- chst6 (100495636): carbohydrate sulfotransferase 6 [K09671; EC 2.8.2.-]
